One carbon pool by folate - Luminiphilus sp. nBUS_16
KEGG pathway lun00670
Organism: Luminiphilus sp. nBUS_16 (Prokaryotes > Bacteria > other Gammaproteobacteria > Cellvibrionales)
Genes are placed on KEGG's reference pathway by orthology. The organism may not use every step.
Only part of this genome's gene assignments is listed here.
Class: Metabolism > Metabolism of cofactors and vitamins

Reactions:
  L-Methionine => S-Adenosyl-L-methionine. Orthophosphate + Diphosphate + S-Adenosyl-L-methionine <=> ATP + L-Methionine + H2O (R00177, EC 2.5.1.6). Catalysed by S-adenosylmethionine synthetase: metK (ACMAY6_15200).
  Tetrahydrofolate <=> 5,10-Methylenetetrahydrofolate. [Protein]-S8-aminomethyldihydrolipoyllysine + Tetrahydrofolate <=> Dihydrolipoylprotein + 5,10-Methylenetetrahydrofolate + Ammonia (R04125, EC 2.1.2.10). Catalysed by glycine cleavage system T protein (aminomethyltransferase): gcvT (ACMAY6_01455).
  5,10-Methenyltetrahydrofolate => Folinic acid. Folinic acid <=> 5,10-Methenyltetrahydrofolate + H2O (R02300, EC 2.1.2.10). Catalysed by glycine cleavage system T protein (aminomethyltransferase): gcvT.
